Thiamine biosynthesis in Lawsonibacter asaccharolyticus OA10

Genome GCF_022453915.1 (Clostridia); 6 of 11 orthologous groups present.

- ThiC, 4-amino-2-methyl-5-hydroxymethylpyrimidine (HMP) synthase ThiC (COG0422; EC 4.1.99.17): L9O85_RS10670 (WP_050623795.1, 435 aa)
- ThiD, Hydroxymethylpyrimidine/phosphomethylpyrimidine kinase (COG0351; EC 2.7.1.49;EC 2.7.4.7): L9O85_RS10675 (WP_301578583.1, 277 aa)
- ThiE, Thiamine monophosphate synthase (COG0352; EC 2.5.1.3): L9O85_RS10685 (WP_108980778.1, 213 aa)
- ThiI, Adenylyl- and sulfurtransferase ThiI (COG0301; EC 2.8.1.4): L9O85_RS13065 (WP_050623374.1, 388 aa)
- ThiM, Hydroxyethylthiazole kinase (COG2145; EC 2.7.1.50): L9O85_RS10690 (WP_276756758.1, 274 aa)
- ThiN, Thiamine pyrophosphokinase (COG1564; EC 2.7.6.2): L9O85_RS13510 (WP_242850264.1, 222 aa)
Not found in this genome: ThiS (COG2104), ThiG (COG2022), ThiH (COG1060), ThiL (COG0611), ThiR (COG1992)
